MapMan bin: RNA processing > organelle machinery > RNA modification > C-to-U RNA editing > PPR-type RNA editing factor activities > RNA editing factor (REME1)
Species: Glycine max
Database: MapMan bin assignment (PLAZA 5.0)
Identifier: 16.11.3.3.4.23
Parent bin: RNA processing > organelle machinery > RNA modification > C-to-U RNA editing > PPR-type RNA editing factor activities

Genes assigned to this bin (1):
- LOC100781186 (pentatricopeptide repeat-containing protein At2g03880, mitochondrial)
